# LOC103845112 targets

Organism: Brassica rapa
Source: PlantRegMap
Method: promoter motif matches that lie in conserved elements or pass the FunTFBS conservation filter

Targets with a functional binding site (FunTFBS) (49):
LOC103828518, LOC103828714, LOC103829938, LOC103830515, LOC103831034, LOC103831192, LOC103832169, LOC103832358, LOC103833703, LOC103834606, LOC103834938, LOC103835103, LOC103835104, LOC103836231, LOC103836715, LOC103839853, LOC103840759, LOC103842245, LOC103844180, LOC103845592, LOC103845639, LOC103847473, LOC103849999, LOC103850493, LOC103850658,
LOC103851031, LOC103851410, LOC103852640, LOC103854302, LOC103857013, LOC103858385, LOC103858790, LOC103858828, LOC103859629, LOC103860349, LOC103862060, LOC103863902, LOC103864560, LOC103866561, LOC103870840, LOC103870985, LOC103871280, LOC103871407, LOC103871601, LOC103871728, LOC103874147, LOC103874665, LOC103874969, LOC103874970

Targets with a motif in a conserved element (138):
LOC103828066, LOC103828320, LOC103829375, LOC103829700, LOC103829710, LOC103830464, LOC103830600, LOC103830650, LOC103830896, LOC103830979, LOC103831561, LOC103831784, LOC103831977, LOC103833012, LOC103833017, LOC103833305, LOC103834098, LOC103834099, LOC103834567, LOC103834635, LOC103834776, LOC103834999, LOC103835503, LOC103835533, LOC103836157,
LOC103836290, LOC103836576, LOC103836667, LOC103836909, LOC103836959, LOC103837063, LOC103837072, LOC103837285, LOC103837409, LOC103837509, LOC103837511, LOC103837567, LOC103837892, LOC103838086, LOC103838095, LOC103838564, LOC103838830, LOC103839623, LOC103839669, LOC103839677, LOC103840120, LOC103840557, LOC103840794, LOC103840902, LOC103842027,
LOC103842644, LOC103843391, LOC103844487, LOC103845153, LOC103845258, LOC103845260, LOC103845812, LOC103846584, LOC103847102, LOC103847339, LOC103850004, LOC103851195, LOC103851379, LOC103851491, LOC103851849, LOC103852182, LOC103852223, LOC103852368, LOC103852641, LOC103852879, LOC103852955, LOC103853139, LOC103853207, LOC103853670, LOC103854451,
LOC103855102, LOC103855556, LOC103855813, LOC103856060, LOC103856109, LOC103856701, LOC103856956, LOC103857399, LOC103857634, LOC103857636, LOC103857679, LOC103858384, LOC103858803, LOC103858845, LOC103858847, LOC103858848, LOC103859361, LOC103859790, LOC103860609, LOC103860855, LOC103861031, LOC103861525, LOC103861804, LOC103862029, LOC103862762,
LOC103863079, LOC103865269, LOC103865521, LOC103865573, LOC103865885, LOC103866245, LOC103866430, LOC103866844, LOC103867476, LOC103867494, LOC103867504, LOC103868076, LOC103868164, LOC103868245, LOC103869109, LOC103869213, LOC103869590, LOC103870533, LOC103870535, LOC103870562, LOC103871288, LOC103871566, LOC103871607, LOC103872119, LOC103872121,
LOC103872372, LOC103872781, LOC103872987, LOC103873128, LOC103873759, LOC103873821, LOC103874856, LOC103875150, MIR5713, MIR5720, MIR5725, TRNAR-CCG, TRNAR-UCU

Product: transcription factor MYBS3
